UMP biosynthesis via de novo pathway in Nicotiana tabacum

Class: Pyrimidine metabolism. Proteins placed by automatic annotation (unreviewed entries).

Sub-pathway: (S)-dihydroorotate from bicarbonate
Step 1 of 3: carbamoyl-phosphate synthase (ammonia) (EC 6.3.4.16). Genes: CT4 (Q8L6J9), LOC107823266 (A0A1S4CW91)
  hydrogencarbonate + NH4(+) + 2 ATP = carbamoyl phosphate + 2 ADP + phosphate + 2 H(+) [RHEA:18029]
Step 2 of 3: aspartate carbamoyltransferase (EC 2.1.3.2). Genes: LOC107805660 (A0A1S4B8P7), LOC107815103 (A0A1S4C4M6)
  carbamoyl phosphate + L-aspartate = N-carbamoyl-L-aspartate + phosphate + H(+) [RHEA:20013]
Step 3 of 3: dihydroorotase (EC 3.5.2.3). Genes: LOC107804302 (A0A1S4B400), LOC107807663 (A0A1S4BF60)
  (S)-dihydroorotate + H2O = N-carbamoyl-L-aspartate + H(+) [RHEA:24296]

Sub-pathway: UMP from orotate
Step 2 of 2: orotidine-5'-phosphate decarboxylase (EC 4.1.1.23); orotate phosphoribosyltransferase (EC 2.4.2.10). Genes: LOC107794649 (A0A1S4A7T6)
  orotidine 5'-phosphate + H(+) = UMP + CO2 [RHEA:11596]
  orotidine 5'-phosphate + diphosphate = orotate + 5-phospho-alpha-D-ribose 1-diphosphate [RHEA:10380]
